L-lysine degradation via saccharopine pathway in Paenalicyclobacillus macrosporangiidus

Class: Amino-acid degradation. Proteins placed by automatic annotation (unreviewed entries).

Sub-pathway: glutaryl-CoA from L-lysine
Step 6 of 6: dihydrolipoyllysine-residue succinyltransferase (EC 2.3.1.61). Genes: SAMN05421543_10155 (A0A1I7F4C1)
  N(6)-[(R)-dihydrolipoyl]-L-lysyl-[protein] + succinyl-CoA = N(6)-[(R)-S(8)-succinyldihydrolipoyl]-L-lysyl-[protein] + CoA [RHEA:15213]
